Molybdopterin biosynthesis in Candidatus Thiomargarita nelsonii

Class: Cofactor biosynthesis. Proteins placed by automatic annotation (unreviewed entries).

Member: molybdopterin synthase (EC 2.8.1.12). Genes: PN36_29485 (A0A0A6PLD9), THIOM_001554 (A0A176S3Y1)
  2 [molybdopterin-synthase sulfur-carrier protein]-C-terminal-Gly-aminoethanethioate + cyclic pyranopterin phosphate + H2O = molybdopterin + 2 [molybdopterin-synthase sulfur-carrier protein]-C-terminal Gly-Gly + 2 H(+) [RHEA:26333]
Member: molybdopterin molybdotransferase (EC 2.10.1.1). Genes: PN36_21045 (A0A0A6PLT6)
  adenylyl-molybdopterin + molybdate = Mo-molybdopterin + AMP + H(+) [RHEA:35047]
Member: GTP 3',8-cyclase (EC 4.1.99.22). Genes: moaA (THIOM_001259, A0A176S4W3)
  GTP + AH2 + S-adenosyl-L-methionine = (8S)-3',8-cyclo-7,8-dihydroguanosine 5'-triphosphate + 5'-deoxyadenosine + L-methionine + A + H(+) [RHEA:49576]
Member: cyclic pyranopterin monophosphate synthase (EC 4.6.1.17). Genes: moaC (PN36_08595, A0A0A6PKT8), moaC (THIOM_004100, A0A0A6RHY3)
  (8S)-3',8-cyclo-7,8-dihydroguanosine 5'-triphosphate = cyclic pyranopterin phosphate + diphosphate [RHEA:49580]
Other members. Genes: PN36_14560 (A0A0A6PDV8)
